Complex: Predicted complex RHEX-SEZ6L-SNX17
Organism: Homo sapiens
Complex Portal accession: CPX-17681

Components:
- SNX17 (Sorting nexin-17, UniProt Q15036)
- RHEX (Regulator of hemoglobinization and erythroid cell expansion protein, UniProt Q6ZWK4)
- SEZ6L (Seizure 6-like protein, UniProt Q9BYH1)

hu.MAP: huMAP3_03656.1
Evidence: machine learning method evidence used in automatic assertion (ECO:0008004)